Organism: Lactuca sativa
Source: MapMan bin assignment (PLAZA 5.0)

Indole-3-pyruvic acid (IPyA) pathway (17):
Lsat_1_v5_gn_0_18481, Lsat_1_v5_gn_0_18561, Lsat_1_v5_gn_1_42980, Lsat_1_v5_gn_1_48821, Lsat_1_v5_gn_2_41820, Lsat_1_v5_gn_2_76701, Lsat_1_v5_gn_3_28461, Lsat_1_v5_gn_3_83960, Lsat_1_v5_gn_4_4581, Lsat_1_v5_gn_4_75461, Lsat_1_v5_gn_5_102621, Lsat_1_v5_gn_5_179241, Lsat_1_v5_gn_6_61721, Lsat_1_v5_gn_8_105320, Lsat_1_v5_gn_8_90501, Lsat_1_v5_gn_9_11920, Lsat_1_v5_gn_9_5281

Indole-3-acetamide (IAM) pathway (1):
Lsat_1_v5_gn_2_64320

MapMan bin: Phytohormone action > auxin > biosynthesis
Identifier: 11.2.1
Parent bin: Phytohormone action > auxin
Child terms with annotated genes: Phytohormone action > auxin > biosynthesis > indole-3-pyruvic acid (IPyA) pathway (17); Phytohormone action > auxin > biosynthesis > indole-3-acetamide (IAM) pathway (1)
